L-threonine biosynthesis in Alistipes timonensis JC136

Class: Amino-acid biosynthesis. Proteins placed by automatic annotation (unreviewed entries).

Sub-pathway: L-threonine from L-aspartate
Step 1 of 5: aspartate kinase (EC 2.7.2.4). Genes: SAMN05444145_10847 (A0A1H4ES11)
  L-aspartate + ATP = 4-phospho-L-aspartate + ADP [RHEA:23776]
Step 2 of 5: aspartate-semialdehyde dehydrogenase (EC 1.2.1.11). Genes: asd (SAMN05444145_10841, A0A1H4ERN1)
  L-aspartate 4-semialdehyde + phosphate + NADP(+) = 4-phospho-L-aspartate + NADPH + H(+) [RHEA:24284]
Step 3 of 5: homoserine dehydrogenase (EC 1.1.1.3). Genes: SAMN05444145_101231 (A0A1H3XKU2)
  L-homoserine + NADP(+) = L-aspartate 4-semialdehyde + NADPH + H(+) [RHEA:15761]
Step 4 of 5: homoserine kinase (EC 2.7.1.39). Genes: thrB (SAMN05444145_10283, A0A1H3Z3L0)
  L-homoserine + ATP = O-phospho-L-homoserine + ADP + H(+) [RHEA:13985]
Step 5 of 5: threonine synthase (EC 4.2.3.1). Genes: SAMN05444145_10282 (A0A1H3Z4W6)
  O-phospho-L-homoserine + H2O = L-threonine + phosphate [RHEA:10840]
